IMP biosynthesis via de novo pathway in Sulfurimonas denitrificans DSM 1251

Class: Purine metabolism. Proteins placed by automatic annotation (unreviewed entries).

Sub-pathway: 5-amino-1-(5-phospho-D-ribosyl)imidazole from N(2)-formyl-N(1)-(5-phospho-D-ribosyl)glycinamide
Step 1 of 2: phosphoribosylformylglycinamidine synthase (EC 6.3.5.3). Genes: purS (Suden_0490, Q30TB1)
  N(2)-formyl-N(1)-(5-phospho-beta-D-ribosyl)glycinamide + L-glutamine + ATP + H2O = 2-formamido-N(1)-(5-O-phospho-beta-D-ribosyl)acetamidine + L-glutamate + ADP + phosphate + H(+) [RHEA:17129]
Step 2 of 2: phosphoribosylformylglycinamidine cyclo-ligase (EC 6.3.3.1). Genes: purM (Suden_2050, Q30NV7)
  2-formamido-N(1)-(5-O-phospho-beta-D-ribosyl)acetamidine + ATP = 5-amino-1-(5-phospho-beta-D-ribosyl)imidazole + ADP + phosphate + H(+) [RHEA:23032]

Sub-pathway: 5-amino-1-(5-phospho-D-ribosyl)imidazole-4-carboxylate from 5-amino-1-(5-phospho-D-ribosyl)imidazole (N5-CAIR route)
Step 2 of 2: 5-(carboxyamino)imidazole ribonucleotide mutase (EC 5.4.99.18). Genes: purE (Suden_1863, Q30PE4)
  5-carboxyamino-1-(5-phospho-D-ribosyl)imidazole + H(+) = 5-amino-1-(5-phospho-D-ribosyl)imidazole-4-carboxylate [RHEA:13193]

Sub-pathway: 5-amino-1-(5-phospho-D-ribosyl)imidazole-4-carboxamide from 5-amino-1-(5-phospho-D-ribosyl)imidazole-4-carboxylate
Step 2 of 2: adenylosuccinate lyase (EC 4.3.2.2). Genes: Suden_2095 (Q30NR2)
  N(6)-(1,2-dicarboxyethyl)-AMP = fumarate + AMP [RHEA:16853]
  (2S)-2-[5-amino-1-(5-phospho-beta-D-ribosyl)imidazole-4-carboxamido]succinate = 5-amino-1-(5-phospho-beta-D-ribosyl)imidazole-4-carboxamide + fumarate [RHEA:23920]

Sub-pathway: IMP from 5-formamido-1-(5-phospho-D-ribosyl)imidazole-4-carboxamide
Step 1 of 1: IMP cyclohydrolase (EC 3.5.4.10); phosphoribosylaminoimidazolecarboxamide formyltransferase (EC 2.1.2.3). Genes: purH (Suden_0550, Q30T52)
  IMP + H2O = 5-formamido-1-(5-phospho-D-ribosyl)imidazole-4-carboxamide [RHEA:18445]
  (6R)-10-formyltetrahydrofolate + 5-amino-1-(5-phospho-beta-D-ribosyl)imidazole-4-carboxamide = 5-formamido-1-(5-phospho-D-ribosyl)imidazole-4-carboxamide + (6S)-5,6,7,8-tetrahydrofolate [RHEA:22192]

Sub-pathway: N(1)-(5-phospho-D-ribosyl)glycinamide from 5-phospho-alpha-D-ribose 1-diphosphate
Step 1 of 2: amidophosphoribosyltransferase (EC 2.4.2.14). Genes: purF (Suden_1871, Q30PD6)
  5-phospho-beta-D-ribosylamine + L-glutamate + diphosphate = 5-phospho-alpha-D-ribose 1-diphosphate + L-glutamine + H2O [RHEA:14905]
Step 2 of 2: phosphoribosylamine--glycine ligase (EC 6.3.4.13). Genes: purD (Suden_0424, Q30TH6)
  5-phospho-beta-D-ribosylamine + glycine + ATP = N(1)-(5-phospho-beta-D-ribosyl)glycinamide + ADP + phosphate + H(+) [RHEA:17453]

Sub-pathway: formate from 10-formyl-5,6,7,8-tetrahydrofolate
Step 1 of 1: formyltetrahydrofolate deformylase (EC 3.5.1.10). Genes: purU (Suden_1098, Q30RK5)
  (6R)-10-formyltetrahydrofolate + H2O = (6S)-5,6,7,8-tetrahydrofolate + formate + H(+) [RHEA:19833]
